L-methionine biosynthesis via de novo pathway in Aeromicrobium piscarium

Class: Amino-acid biosynthesis. Proteins placed by automatic annotation (unreviewed entries).

Sub-pathway: L-homoserine from L-aspartate
Step 1 of 3: aspartate kinase (EC 2.7.2.4). Genes: FNM00_06900 (A0A554SDL5)
  L-aspartate + ATP = 4-phospho-L-aspartate + ADP [RHEA:23776]
Step 2 of 3: aspartate-semialdehyde dehydrogenase (EC 1.2.1.11). Genes: asd (FNM00_06895, A0A554SD43)
  L-aspartate 4-semialdehyde + phosphate + NADP(+) = 4-phospho-L-aspartate + NADPH + H(+) [RHEA:24284]
Step 3 of 3: homoserine dehydrogenase (EC 1.1.1.3). Genes: FNM00_04025 (A0A554SHI8)
  L-homoserine + NAD(+) = L-aspartate 4-semialdehyde + NADH + H(+) [RHEA:15757]
  L-homoserine + NADP(+) = L-aspartate 4-semialdehyde + NADPH + H(+) [RHEA:15761]

Sub-pathway: L-methionine from L-homocysteine (MetH route)
Step 1 of 1: methionine synthase (EC 2.1.1.13). Genes: metH (FNM00_05445, A0A554SGA0)
  (6S)-5-methyl-5,6,7,8-tetrahydrofolate + L-homocysteine = (6S)-5,6,7,8-tetrahydrofolate + L-methionine [RHEA:11172]

Sub-pathway: O-acetyl-L-homoserine from L-homoserine
Step 1 of 1: homoserine O-acetyltransferase (EC 2.3.1.31). Genes: metXA (FNM00_18290, A0A554RG24)
  L-homoserine + acetyl-CoA = O-acetyl-L-homoserine + CoA [RHEA:13701]
